Biotin biosynthesis in Vibrio aquimaris

Class: Cofactor biosynthesis. Proteins placed by automatic annotation (unreviewed entries).

Sub-pathway: 7,8-diaminononanoate from 8-amino-7-oxononanoate (SAM route)
Step 1 of 1: adenosylmethionine--8-amino-7-oxononanoate transaminase (EC 2.6.1.62). Genes: bioA1 (FIV01_05965, A0A5P9CJT6)
  (8S)-8-amino-7-oxononanoate + S-adenosyl-L-methionine = S-adenosyl-4-methylsulfanyl-2-oxobutanoate + (7R,8S)-7,8-diammoniononanoate [RHEA:16861]

Sub-pathway: biotin from 7,8-diaminononanoate
Step 1 of 2: dethiobiotin synthase (EC 6.3.3.3). Genes: bioD1 (FIV01_05985, A0A5P9CIX4)
  (7R,8S)-7,8-diammoniononanoate + CO2 + ATP = (4R,5S)-dethiobiotin + ADP + phosphate + 3 H(+) [RHEA:15805]
Step 2 of 2: biotin synthase (EC 2.8.1.6). Genes: bioB2 (FIV01_05970, A0A5P9CI25)
  (4R,5S)-dethiobiotin + (sulfur carrier)-SH + 2 reduced [2Fe-2S]-[ferredoxin] + 2 S-adenosyl-L-methionine = (sulfur carrier)-H + biotin + 2 5'-deoxyadenosine + 2 L-methionine + 2 oxidized [2Fe-2S]-[ferredoxin] [RHEA:22060]

Not placed at a step:
Member: malonyl-[acyl-carrier protein] O-methyltransferase (EC 2.1.1.197). Genes: bioC1 (FIV01_05980, A0A5P9CI67)
  malonyl-[ACP] + S-adenosyl-L-methionine = malonyl-[ACP] methyl ester + S-adenosyl-L-homocysteine [RHEA:17105]
Member: pimeloyl-[acyl-carrier protein] methyl ester esterase (EC 3.1.1.85). Genes: bioH1 (FIV01_00605, A0A5P9CGZ2)
  6-carboxyhexanoyl-[ACP] methyl ester + H2O = 6-carboxyhexanoyl-[ACP] + methanol + H(+) [RHEA:42700]
